# Flagellar assembly - Comamonas terrigena
KEGG pathway ctez02040
Organism: Comamonas terrigena (Prokaryotes > Bacteria > Betaproteobacteria > Comamonas)
The steps and any description are KEGG's general ones. This genome's genes are matched to them by orthology.
Only part of this genome's gene assignments is listed here.
Class: Cellular Processes > Cell motility

[Genes]
- CT3_02720: flagellar basal body P-ring formation protein FlgA [K02386]
- flgA (CT3_04040): flagellar basal body P-ring formation protein FlgA [K02386]
- CT3_02730: flagellar basal-body rod protein FlgB [K02387]
- flgB (CT3_04030): flagellar basal-body rod protein FlgB [K02387]
- lfgC (CT3_02740): flagellar basal-body rod protein FlgC [K02388]
- flgC (CT3_04020): flagellar basal-body rod protein FlgC [K02388]
- lfgD (CT3_02750): flagellar basal-body rod modification protein FlgD [K02389]
- flgD (CT3_04010): flagellar basal-body rod modification protein FlgD [K02389]
- lfgE (CT3_02760): flagellar hook protein FlgE [K02390]
- flgE (CT3_04000): flagellar hook protein FlgE [K02390]
- lfgF (CT3_02770): flagellar basal-body rod protein FlgF [K02391]
- flgF (CT3_03990): flagellar basal-body rod protein FlgF [K02391]
- lfgG (CT3_02780): flagellar basal-body rod protein FlgG [K02392]
- flgG (CT3_03980): flagellar basal-body rod protein FlgG [K02392]
- flgH1 (CT3_02790): flagellar L-ring protein FlgH [K02393]
- flgH_1 (CT3_03970): flagellar L-ring protein FlgH [K02393]
- flgH_2 (CT3_08690): flagellar L-ring protein FlgH [K02393]
- flgI1 (CT3_02800): flagellar P-ring protein FlgI [K02394]
- flgI (CT3_03960): flagellar P-ring protein FlgI [K02394]
- flgJ (CT3_03950): peptidoglycan hydrolase FlgJ [K02395]
- lfgK (CT3_02820): flagellar hook-associated protein 1 [K02396]
- flgK (CT3_03940): flagellar hook-associated protein 1 [K02396]
- lfgL (CT3_02830): flagellar hook-associated protein 3 FlgL [K02397]
- flgL (CT3_03930): flagellar hook-associated protein 3 FlgL [K02397]
- CT3_02700: flagellar biosynthesis protein FlgN [K02399]
- fhiA (CT3_02480): flagellar biosynthesis protein FlhA [K02400]
- flhA (CT3_04100): flagellar biosynthesis protein FlhA [K02400]
- flhB_1 (CT3_02490): flagellar biosynthesis protein FlhB [K02401]
- flhB_2 (CT3_04110): flagellar biosynthesis protein FlhB [K02401]
- flhC (CT3_34900): flagellar transcriptional activator FlhC [K02402]
- flhD (CT3_34890): flagellar transcriptional activator FlhD [K02403]
- CT3_02660: RNA polymerase sigma factor FliA [K02405]
- fliA (CT3_04070): RNA polymerase sigma factor FliA [K02405]
- lafA (CT3_02860): flagellin [K02406]
- fliC_1 (CT3_04250): flagellin [K02406]
- fliC_2 (CT3_04260): flagellin [K02406]
- fliC_3 (CT3_04270): flagellin [K02406]
- CT3_24050: flagellin [K02406]
- lafB (CT3_02610): flagellar hook-associated protein 2 [K02407]
- fliD (CT3_04280): flagellar hook-associated protein 2 [K02407]
- fliF_1 (CT3_02560): flagellar M-ring protein FliF [K02409]
- fliF_2 (CT3_04320): flagellar M-ring protein FliF [K02409]
- fliG_1 (CT3_02570): flagellar motor switch protein FliG [K02410]
- fliG_2 (CT3_04330): flagellar motor switch protein FliG [K02410]
- fliH (CT3_02580): flagellar assembly protein FliH [K02411]
- CT3_04340: flagellar assembly protein FliH [K02411]
- lgiI (CT3_02590): flagellum-specific ATP synthase [K02412; EC 7.4.2.8]
- fliI (CT3_04350): flagellum-specific ATP synthase [K02412; EC 7.4.2.8]
- CT3_04360: flagellar protein FliJ [K02413]
- fliM (CT3_04390): flagellar motor switch protein FliM [K02416]
- CT3_04410: flagellar protein FliO/FliZ [K02418]
- lfiP (CT3_02520): flagellar biosynthesis protein FliP [K02419]
- fliP (CT3_04420): flagellar biosynthesis protein FliP [K02419]
- lfiQ (CT3_02510): flagellar biosynthesis protein FliQ [K02420]
- fliQ (CT3_04430): flagellar biosynthesis protein FliQ [K02420]
- fliR_1 (CT3_02500): flagellar biosynthesis protein FliR [K02421]
- fliR_2 (CT3_04440): flagellar biosynthesis protein FliR [K02421]
- lafC (CT3_02620): flagellar secretion chaperone FliS [K02422]
- fliS (CT3_04290): flagellar secretion chaperone FliS [K02422]
- CT3_04300: flagellar protein FliT [K02423]
- motA_1 (CT3_02670): chemotaxis protein MotA [K02556]
- motA_2 (CT3_04150): chemotaxis protein MotA [K02556]
- lafU (CT3_02680): chemotaxis protein MotB [K02557]
- motB (CT3_04140): chemotaxis protein MotB [K02557]
- rpoD (CT3_31450): RNA polymerase primary sigma factor [K03086]
- rpoN (CT3_39450): RNA polymerase sigma-54 factor [K03092]
